Organism: Solidesulfovibrio fructosivorans JJ]. Proteins placed by automatic annotation (unreviewed entries).

Sub-pathway: isopentenyl diphosphate from 1-deoxy-D-xylulose 5-phosphate
Step 1 of 6: 1-deoxy-D-xylulose-5-phosphate reductoisomerase (EC 1.1.1.267). Genes: dxr (DesfrDRAFT_0556, E1JSF7)
  2-C-methyl-D-erythritol 4-phosphate + NADP(+) = 1-deoxy-D-xylulose 5-phosphate + NADPH + H(+) [RHEA:13717]
Step 3 of 6: 4-(cytidine 5'-diphospho)-2-C-methyl-D-erythritol kinase (EC 2.7.1.148). Genes: ispE (DesfrDRAFT_1223, E1JUC4)
  4-CDP-2-C-methyl-D-erythritol + ATP = 4-CDP-2-C-methyl-D-erythritol 2-phosphate + ADP + H(+) [RHEA:18437]
Step 4 of 6: 2-C-methyl-D-erythritol 2,4-cyclodiphosphate synthase (EC 4.6.1.12); 2-C-methyl-D-erythritol 4-phosphate cytidylyltransferase (EC 2.7.7.60). Genes: ispDF (DesfrDRAFT_1158, E1JU59)
  4-CDP-2-C-methyl-D-erythritol 2-phosphate = 2-C-methyl-D-erythritol 2,4-cyclic diphosphate + CMP [RHEA:23864]
  2-C-methyl-D-erythritol 4-phosphate + CTP + H(+) = 4-CDP-2-C-methyl-D-erythritol + diphosphate [RHEA:13429]
Step 5 of 6: (E)-4-hydroxy-3-methylbut-2-enyl-diphosphate synthase (flavodoxin) (EC 1.17.7.3). Genes: ispG (DesfrDRAFT_2814, E1JYW5)
  (2E)-4-hydroxy-3-methylbut-2-enyl diphosphate + oxidized [flavodoxin] + H2O + 2 H(+) = 2-C-methyl-D-erythritol 2,4-cyclic diphosphate + reduced [flavodoxin] [RHEA:43604]
Step 6 of 6: 4-hydroxy-3-methylbut-2-enyl diphosphate reductase (EC 1.17.7.4). Genes: ispH (DesfrDRAFT_1809, E1JW10)
  dimethylallyl diphosphate + 2 oxidized [2Fe-2S]-[ferredoxin] + H2O = (2E)-4-hydroxy-3-methylbut-2-enyl diphosphate + 2 reduced [2Fe-2S]-[ferredoxin] + 2 H(+) [RHEA:24825]
  isopentenyl diphosphate + 2 oxidized [2Fe-2S]-[ferredoxin] + H2O = (2E)-4-hydroxy-3-methylbut-2-enyl diphosphate + 2 reduced [2Fe-2S]-[ferredoxin] + 2 H(+) [RHEA:24488]

Pathway: isopentenyl diphosphate biosynthesis via DXP pathway (isoprenoid biosynthesis) in Solidesulfovibrio fructosivorans JJ].
